L-tryptophan biosynthesis in Ferrimonas aestuarii

Class: Amino-acid biosynthesis. Proteins placed by automatic annotation (unreviewed entries).

Sub-pathway: L-tryptophan from chorismate
Step 1 of 5: anthranilate synthase (EC 4.1.3.27). Genes: FCL42_01440 (A0A4U1BRY2)
  chorismate + L-glutamine = anthranilate + pyruvate + L-glutamate + H(+) [RHEA:21732]
Step 2 of 5: anthranilate phosphoribosyltransferase (EC 2.4.2.18). Genes: trpD (FCL42_01430, A0A4U1BYA7)
  N-(5-phospho-beta-D-ribosyl)anthranilate + diphosphate = 5-phospho-alpha-D-ribose 1-diphosphate + anthranilate [RHEA:11768]
Step 4 of 5: indole-3-glycerol-phosphate synthase (EC 4.1.1.48); phosphoribosylanthranilate isomerase (EC 5.3.1.24). Genes: trpCF (FCL42_01425, A0A4U1BXI2)
  1-(2-carboxyphenylamino)-1-deoxy-D-ribulose 5-phosphate + H(+) = (1S,2R)-1-C-(indol-3-yl)glycerol 3-phosphate + CO2 + H2O [RHEA:23476]
  N-(5-phospho-beta-D-ribosyl)anthranilate = 1-(2-carboxyphenylamino)-1-deoxy-D-ribulose 5-phosphate [RHEA:21540]
Step 5 of 5: tryptophan synthase (EC 4.2.1.20). Genes: trpA (FCL42_01415, A0A4U1BS25), trpB (FCL42_04115, A0A4U1BS87), trpB (FCL42_01420, A0A4U1BVD6)
  (1S,2R)-1-C-(indol-3-yl)glycerol 3-phosphate + L-serine = D-glyceraldehyde 3-phosphate + L-tryptophan + H2O [RHEA:10532]
